Organism: Rhodanobacter denitrificans. Proteins placed by automatic annotation (unreviewed entries).

Sub-pathway: L-kynurenine from L-tryptophan
Step 1 of 2: tryptophan 2,3-dioxygenase (EC 1.13.11.11). Genes: kynA (R2APBS1_0532, M4NIQ7), kynA (DEO45_14575, A0A368KCT6)
  L-tryptophan + O2 = N-formyl-L-kynurenine [RHEA:24536]

Pathway: L-tryptophan degradation via kynurenine pathway (amino-acid degradation) in Rhodanobacter denitrificans.
